# Purine metabolism - Lonchura striata (white-rumped munia)
KEGG pathway lsr00230
Organism: Lonchura striata (white-rumped munia) (Eukaryotes > Animals > Birds > Passeriformes)
The steps and any description are KEGG's general ones. This genome's genes are matched to them by orthology.
Class: Metabolism > Nucleotide metabolism

Adenine ribonucleotide degradation, AMP => Urate (module M00958, complete in this genome)
Step 1: AMP => IMP. AMP + H2O <=> IMP + Ammonia (R00181, EC 3.5.4.6). Catalysed by AMP deaminase: AMPD2 (110469146), AMPD3 (110470091), AMPD1 (110473050).
Step 2: IMP => Inosine. IMP + H2O <=> Inosine + Orthophosphate (R01126, EC 3.1.3.5). Catalysed by 5'-nucleotidase: NT5C1B (110467927), 110468663, NT5C2 (110473642), NT5C1A (110475354), 110478296, NT5M (110481708), NT5C (110484662); 5'-nucleotidase: NT5E (110479237).
Step 3: From the substrate of step 1: AMP => Adenosine. AMP + H2O <=> Adenosine + Orthophosphate (R00183, EC 3.1.3.5). Catalysed by 5'-nucleotidase: NT5C1B, 110468663, NT5C2, NT5C1A, 110478296, NT5M, NT5C; 5'-nucleotidase: NT5E.
Step 4: Adenosine => Inosine. Adenosine + H2O <=> Inosine + Ammonia (R01560, EC 3.5.4.4). Catalysed by adenosine deaminase: ADA (110469314); purine-nucleoside/S-methyl-5'-thioadenosine phosphorylase / adenosine deaminase: LACC1 (110470891); adenosine deaminase CECR1: ADA2 (110472921).
Step 5: Inosine <=> Hypoxanthine. Inosine + Orthophosphate <=> Hypoxanthine + alpha-D-Ribose 1-phosphate (R01863, EC 2.4.2.1). Catalysed by purine-nucleoside phosphorylase: 110476217, PNP (110481132); purine-nucleoside/S-methyl-5'-thioadenosine phosphorylase / adenosine deaminase: LACC1.
Step 6: Hypoxanthine => Xanthine. Hypoxanthine + NAD+ + H2O <=> Xanthine + NADH + H+ (R01768, EC 1.17.1.4). Catalysed by xanthine dehydrogenase/oxidase: XDH (110473976). Alternatively: Hypoxanthine + Oxygen + H2O <=> Xanthine + Hydrogen peroxide (R01769, EC 1.17.3.2). Catalysed by xanthine dehydrogenase/oxidase: XDH.
Step 7: Xanthine => Urate. Xanthine + NAD+ + H2O <=> Urate + NADH + H+ (R02103, EC 1.17.1.4). Catalysed by xanthine dehydrogenase/oxidase: XDH. Alternatively: Xanthine + H2O + Oxygen <=> Urate + Hydrogen peroxide (R02107, EC 1.17.3.2). Catalysed by xanthine dehydrogenase/oxidase: XDH.

Adenine ribonucleotide biosynthesis, IMP => ADP,ATP (module M00049, complete in this genome)
Step 1: IMP => N6-(1,2-Dicarboxyethyl)-AMP. GTP + IMP + L-Aspartate <=> GDP + Orthophosphate + N6-(1,2-Dicarboxyethyl)-AMP (R01135, EC 6.3.4.4). Catalysed by adenylosuccinate synthase: ADSS1 (110469799), ADSS2 (110481667).
Step 2: N6-(1,2-Dicarboxyethyl)-AMP => AMP. N6-(1,2-Dicarboxyethyl)-AMP <=> Fumarate + AMP (R01083, EC 4.3.2.2). Catalysed by adenylosuccinate lyase: ADSL (110483055).
Step 3: AMP <=> ADP. ATP + AMP <=> 2 ADP (R00127, EC 2.7.4.3). Catalysed by adenylate kinase: AK5 (110469189), AK4 (110473242), AK2 (110475341), AK8 (110477610), AK7 (110481151), AK1 (110482308); adenylate kinase: AK6 (110482516); adenylate/nucleoside-diphosphate kinase: AK9 (110483684). Alternatively: Nucleoside triphosphate + AMP <=> NDP + ADP (R00333, EC 2.7.4.10). Catalysed by nucleoside-triphosphate--adenylate kinase: AK3 (110471250).
Step 4: ADP <=> ATP. ATP + NDP <=> ADP + Nucleoside triphosphate (R00331, EC 2.7.4.6). Catalysed by nucleoside-diphosphate kinase: NME3 (110470199), NME6 (110479576), NME7 (110480768), 110482680, NME2 (110484495), 116183102; adenylate/nucleoside-diphosphate kinase: AK9.

Guanine ribonucleotide biosynthesis, IMP => GDP,GTP (module M00050, complete in this genome)
Step 1: IMP => Xanthosine 5'-phosphate. IMP + NAD+ + H2O <=> Xanthosine 5'-phosphate + NADH + H+ (R01130, EC 1.1.1.205). Catalysed by IMP dehydrogenase: IMPDH2 (110470976), IMPDH1 (110479579).
Step 2: Xanthosine 5'-phosphate => GMP. ATP + Xanthosine 5'-phosphate + Ammonia <=> AMP + Diphosphate + GMP (R01230, EC 6.3.5.2). Catalysed by GMP synthase (glutamine-hydrolysing): GMPS (110476125). Alternatively: ATP + Xanthosine 5'-phosphate + L-Glutamine + H2O <=> AMP + Diphosphate + GMP + L-Glutamate (R01231, EC 6.3.5.2). Catalysed by GMP synthase (glutamine-hydrolysing): GMPS.
Step 3: GMP <=> GDP. ATP + GMP <=> ADP + GDP (R00332, EC 2.7.4.8). Catalysed by guanylate kinase: GUK1 (110475707).
Step 4: GDP <=> GTP. ATP + GDP <=> ADP + GTP (R00330, EC 2.7.4.6). Catalysed by nucleoside-diphosphate kinase: NME3, NME6, NME7, 110482680, NME2, 116183102; adenylate/nucleoside-diphosphate kinase: AK9.

Guanine ribonucleotide degradation, GMP => Urate (module M00959, complete in this genome)
Step 1: GMP => Guanosine. GMP + H2O <=> Guanosine + Orthophosphate (R01227, EC 3.1.3.5). Catalysed by 5'-nucleotidase: NT5C1B, 110468663, NT5C2, NT5C1A, 110478296, NT5M, NT5C; 5'-nucleotidase: NT5E.
Step 2: Guanosine <=> Guanine. Guanosine + Orthophosphate <=> Guanine + alpha-D-Ribose 1-phosphate (R02147, EC 2.4.2.1). Catalysed by purine-nucleoside phosphorylase: 110476217, PNP; purine-nucleoside/S-methyl-5'-thioadenosine phosphorylase / adenosine deaminase: LACC1.
Step 3: Guanine => Xanthine. Guanine + H2O <=> Xanthine + Ammonia (R01676, EC 3.5.4.3). Catalysed by guanine deaminase: GDA (110476503).
Step 4: Xanthine => Urate. Reaction R02103 (XDH), as in step 7 of module M00958. Alternatively: Reaction R02107 (XDH), as in step 7 of module M00958.

Deoxyribonucleotide biosynthesis, ADP/GDP/CDP/UDP => dATP/dGTP/dCTP/dUTP (module M00053, complete in this genome)
Step 1: ADP => dADP. dADP + Thioredoxin disulfide + H2O <=> Thioredoxin + ADP (R02017, EC 1.17.4.1). Catalysed by ribonucleoside-diphosphate reductase subunit M1: RRM1 (110474947); ribonucleoside-diphosphate reductase subunit M2: RRM2 (110467979), RRM2B (110470079).
Step 2: dADP <=> dATP. ATP + dADP <=> ADP + dATP (R01137, EC 2.7.4.6). Catalysed by nucleoside-diphosphate kinase: NME3, NME6, NME7, 110482680, NME2, 116183102; adenylate/nucleoside-diphosphate kinase: AK9.
Step 3: New starting compound: GDP => dGDP. dGDP + Thioredoxin disulfide + H2O <=> GDP + Thioredoxin (R02019, EC 1.17.4.1). Catalysed by ribonucleoside-diphosphate reductase subunit M1: RRM1; ribonucleoside-diphosphate reductase subunit M2: RRM2, RRM2B.
Step 4: dGDP <=> dGTP. ATP + dGDP <=> ADP + dGTP (R01857, EC 2.7.4.6). Catalysed by nucleoside-diphosphate kinase: NME3, NME6, NME7, 110482680, NME2, 116183102; adenylate/nucleoside-diphosphate kinase: AK9.
Step 5: New starting compound: CDP => dCDP. dCDP + Thioredoxin disulfide + H2O <=> Thioredoxin + CDP (R02024, EC 1.17.4.1). Catalysed by ribonucleoside-diphosphate reductase subunit M1: RRM1; ribonucleoside-diphosphate reductase subunit M2: RRM2, RRM2B.
Step 6: dCDP => dCTP. ATP + dCDP <=> ADP + dCTP (R02326, EC 2.7.4.6). Catalysed by nucleoside-diphosphate kinase: NME3, NME6, NME7, 110482680, NME2, 116183102; adenylate/nucleoside-diphosphate kinase: AK9.
Step 7: New starting compound: UDP => dUDP. dUDP + Thioredoxin disulfide + H2O <=> Thioredoxin + UDP (R02018, EC 1.17.4.1). Catalysed by ribonucleoside-diphosphate reductase subunit M1: RRM1; ribonucleoside-diphosphate reductase subunit M2: RRM2, RRM2B.
Step 8: dUDP => dUTP. ATP + dUDP <=> ADP + dUTP (R02331, EC 2.7.4.6). Catalysed by nucleoside-diphosphate kinase: NME3, NME6, NME7, 110482680, NME2, 116183102; adenylate/nucleoside-diphosphate kinase: AK9.

De novo purine biosynthesis, PRPP + glutamine => IMP (module M00048, partly present)
Step 1: 5-Phospho-alpha-D-ribose 1-diphosphate + L-Glutamine => 5-Phosphoribosylamine. 5-Phosphoribosylamine + Diphosphate + L-Glutamate <=> L-Glutamine + 5-Phospho-alpha-D-ribose 1-diphosphate + H2O (R01072, EC 2.4.2.14). Catalysed by amidophosphoribosyltransferase: PPAT (110471903).
Step 2: 5-Phosphoribosylamine => 5'-Phosphoribosylglycinamide. ATP + 5-Phosphoribosylamine + Glycine <=> ADP + Orthophosphate + 5'-Phosphoribosylglycinamide (R04144, EC 6.3.4.13). Catalysed by phosphoribosylamine--glycine ligase / phosphoribosylglycinamide formyltransferase / phosphoribosylformylglycinamidine cyclo-ligase: GART (110479223), 110479231.
Step 3: 5'-Phosphoribosylglycinamide => 5'-Phosphoribosyl-N-formylglycinamide. 10-Formyltetrahydrofolate + 5'-Phosphoribosylglycinamide <=> Tetrahydrofolate + 5'-Phosphoribosyl-N-formylglycinamide (R04325, EC 2.1.2.2). Catalysed by phosphoribosylamine--glycine ligase / phosphoribosylglycinamide formyltransferase / phosphoribosylformylglycinamidine cyclo-ligase: GART, 110479231.
Step 4: 5'-Phosphoribosyl-N-formylglycinamide => 2-(Formamido)-N1-(5'-phosphoribosyl)acetamidine. Reaction R04463. No gene is listed for this step.
Step 5: 2-(Formamido)-N1-(5'-phosphoribosyl)acetamidine => Aminoimidazole ribotide. ATP + 2-(Formamido)-N1-(5'-phosphoribosyl)acetamidine <=> ADP + Orthophosphate + Aminoimidazole ribotide (R04208, EC 6.3.3.1). Catalysed by phosphoribosylamine--glycine ligase / phosphoribosylglycinamide formyltransferase / phosphoribosylformylglycinamidine cyclo-ligase: GART, 110479231.
Step 6: Aminoimidazole ribotide => 5-Carboxyamino-1-(5-phospho-D-ribosyl)imidazole. Reaction R07404. No gene is listed for this step.
Step 7: 5-Carboxyamino-1-(5-phospho-D-ribosyl)imidazole <=> 1-(5-Phospho-D-ribosyl)-5-amino-4-imidazolecarboxylate. Reaction R07405. No gene is listed for this step.
* Alternative to steps 6-7: Aminoimidazole ribotide <=> 1-(5-Phospho-D-ribosyl)-5-amino-4-imidazolecarboxylate. 1-(5-Phospho-D-ribosyl)-5-amino-4-imidazolecarboxylate <=> Aminoimidazole ribotide + CO2 (R04209, EC 4.1.1.21). Catalysed by phosphoribosylaminoimidazole carboxylase / phosphoribosylaminoimidazole-succinocarboxamide synthase: PAICS (110471777).
Step 8: 1-(5-Phospho-D-ribosyl)-5-amino-4-imidazolecarboxylate <=> 1-(5'-Phosphoribosyl)-5-amino-4-(N-succinocarboxamide)-imidazole. ATP + 1-(5-Phospho-D-ribosyl)-5-amino-4-imidazolecarboxylate + L-Aspartate <=> ADP + Orthophosphate + 1-(5'-Phosphoribosyl)-5-amino-4-(N-succinocarboxamide)-imidazole (R04591, EC 6.3.2.6). Catalysed by phosphoribosylaminoimidazole carboxylase / phosphoribosylaminoimidazole-succinocarboxamide synthase: PAICS.
Step 9: 1-(5'-Phosphoribosyl)-5-amino-4-(N-succinocarboxamide)-imidazole <=> 1-(5'-Phosphoribosyl)-5-amino-4-imidazolecarboxamide. 1-(5'-Phosphoribosyl)-5-amino-4-(N-succinocarboxamide)-imidazole <=> Fumarate + 1-(5'-Phosphoribosyl)-5-amino-4-imidazolecarboxamide (R04559, EC 4.3.2.2). Catalysed by adenylosuccinate lyase: ADSL.
Step 10: 1-(5'-Phosphoribosyl)-5-amino-4-imidazolecarboxamide => 1-(5'-Phosphoribosyl)-5-formamido-4-imidazolecarboxamide. 10-Formyltetrahydrofolate + 1-(5'-Phosphoribosyl)-5-amino-4-imidazolecarboxamide <=> Tetrahydrofolate + 1-(5'-Phosphoribosyl)-5-formamido-4-imidazolecarboxamide (R04560, EC 2.1.2.3). Catalysed by phosphoribosylaminoimidazolecarboxamide formyltransferase / IMP cyclohydrolase: ATIC (110474099).
Step 11: 1-(5'-Phosphoribosyl)-5-formamido-4-imidazolecarboxamide <=> IMP. IMP + H2O <=> 1-(5'-Phosphoribosyl)-5-formamido-4-imidazolecarboxamide (R01127, EC 3.5.4.10). Catalysed by phosphoribosylaminoimidazolecarboxamide formyltransferase / IMP cyclohydrolase: ATIC.

Further reactions
* Urate => 5-Hydroxyisourate. Urate + Oxygen + H2O <=> 5-Hydroxyisourate + Hydrogen peroxide (R02106, EC 1.7.3.3). Catalysed by urate oxidase: 110468816.
* 5-Hydroxyisourate => 5-Hydroxy-2-oxo-4-ureido-2,5-dihydro-1H-imidazole-5-carboxylate. 5-Hydroxyisourate + H2O <=> 5-Hydroxy-2-oxo-4-ureido-2,5-dihydro-1H-imidazole-5-carboxylate (R06601, EC 3.5.2.17). Catalysed by 5-hydroxyisourate hydrolase: 110468768.
* D-Ribose 5-phosphate => 5-Phospho-alpha-D-ribose 1-diphosphate. ATP + D-Ribose 5-phosphate <=> AMP + 5-Phospho-alpha-D-ribose 1-diphosphate (R01049, EC 2.7.6.1). Catalysed by ribose-phosphate pyrophosphokinase: PRPS1 (110472634), PRPS2 (110473213).
* 1-(5'-Phosphoribosyl)-5-amino-4-imidazolecarboxamide <=> 5-Amino-4-imidazolecarboxyamide. 1-(5'-Phosphoribosyl)-5-amino-4-imidazolecarboxamide + Diphosphate <=> 5-Amino-4-imidazolecarboxyamide + 5-Phospho-alpha-D-ribose 1-diphosphate (R04378, EC 2.4.2.7). Catalysed by adenine phosphoribosyltransferase: APRT (110468829).
* Hypoxanthine => IMP. IMP + Diphosphate <=> Hypoxanthine + 5-Phospho-alpha-D-ribose 1-diphosphate (R01132, EC 2.4.2.8). Catalysed by hypoxanthine phosphoribosyltransferase: HPRT1 (110480446).
* Adenine <=> Deoxyadenosine. Deoxyadenosine + Orthophosphate <=> Adenine + 2-Deoxy-D-ribose 1-phosphate (R02557, EC 2.4.2.1). Catalysed by purine-nucleoside phosphorylase: 110476217, PNP.
* Deoxyadenosine => dAMP. ATP + Deoxyadenosine <=> ADP + dAMP (R02089, EC 2.7.1.76). Catalysed by deoxycitidine/deoxyadenosine/deoxyguanosine kinase: DCK (110470157), 110482771.
* dAMP <=> dADP. ATP + dAMP <=> ADP + dADP (R01547, EC 2.7.4.3). Catalysed by adenylate kinase: AK5, AK4, AK2, AK8, AK7, AK1; adenylate kinase: AK6; adenylate/nucleoside-diphosphate kinase: AK9.
* dAMP <=> Deoxyadenosine. dAMP + H2O <=> Deoxyadenosine + Orthophosphate (R02088, EC 3.1.3.5, 3.1.3.89). Catalysed by 5'-nucleotidase: NT5C1B, 110468663, NT5C2, NT5C1A, 110478296, NT5M, NT5C; 5'-deoxynucleotidase: HDDC2 (110479686); 5'-nucleotidase: NT5E.
* Deoxyadenosine => Deoxyinosine. Deoxyadenosine + H2O <=> Deoxyinosine + Ammonia (R02556, EC 3.5.4.4). Catalysed by adenosine deaminase: ADA; adenosine deaminase CECR1: ADA2.
* Deoxyinosine <=> Hypoxanthine. Deoxyinosine + Orthophosphate <=> Hypoxanthine + 2-Deoxy-D-ribose 1-phosphate (R02748, EC 2.4.2.1). Catalysed by purine-nucleoside phosphorylase: 110476217, PNP.
* Adenine => 8-Hydroxyadenine. Adenine + NAD+ + H2O <=> 8-Hydroxyadenine + NADH + H+ (R12987, EC 1.17.1.4). Catalysed by xanthine dehydrogenase/oxidase: XDH.
* 8-Hydroxyadenine => 2,8-Dihydroxyadenine. 8-Hydroxyadenine + NAD+ + H2O <=> 2,8-Dihydroxyadenine + NADH + H+ (R12988, EC 1.17.1.4). Catalysed by xanthine dehydrogenase/oxidase: XDH.
* 8-Hydroxyadenine => 2,8-Dihydroxyadenine. 8-Hydroxyadenine + H2O + Oxygen <=> 2,8-Dihydroxyadenine + Hydrogen peroxide (R12990, EC 1.17.3.2). Catalysed by xanthine dehydrogenase/oxidase: XDH.
* Adenine => 8-Hydroxyadenine. Adenine + H2O + Oxygen <=> 8-Hydroxyadenine + Hydrogen peroxide (R12989, EC 1.17.3.2). Catalysed by xanthine dehydrogenase/oxidase: XDH.
* AMP <=> Adenine. AMP + Diphosphate <=> Adenine + 5-Phospho-alpha-D-ribose 1-diphosphate (R00190, EC 2.4.2.7). Catalysed by adenine phosphoribosyltransferase: APRT.
* Adenosine <=> AMP. ATP + Adenosine <=> ADP + AMP (R00185, EC 2.7.1.20). Catalysed by adenosine kinase: ADK (110480826).
* Adenosine <=> Adenine. Adenosine + Orthophosphate <=> Adenine + alpha-D-Ribose 1-phosphate (R01561, EC 2.4.2.1). Catalysed by purine-nucleoside phosphorylase: 110476217, PNP; purine-nucleoside/S-methyl-5'-thioadenosine phosphorylase / adenosine deaminase: LACC1.
* Xanthine => Xanthosine 5'-phosphate. Xanthosine 5'-phosphate + Diphosphate <=> Xanthine + 5-Phospho-alpha-D-ribose 1-diphosphate (R02142, EC 2.4.2.8). Catalysed by hypoxanthine phosphoribosyltransferase: HPRT1.
* Xanthosine 5'-phosphate => Xanthosine. Xanthosine 5'-phosphate + H2O <=> Xanthosine + Orthophosphate (R02719, EC 3.1.3.5). Catalysed by 5'-nucleotidase: NT5C1B, 110468663, NT5C2, NT5C1A, 110478296, NT5M, NT5C; 5'-nucleotidase: NT5E.
* Xanthosine <=> Xanthine. Xanthosine + Orthophosphate <=> Xanthine + alpha-D-Ribose 1-phosphate (R02297, EC 2.4.2.1). Catalysed by purine-nucleoside phosphorylase: 110476217, PNP.
* ADP => AMP. ADP + H2O <=> AMP + Orthophosphate (R00122, EC 3.6.1.5). Catalysed by apyrase: ENTPD3 (110468218), 110472229, 110472231, ENTPD8 (110472232), ENTPD1 (110473693).
* P1,P4-Bis(5'-adenosyl)tetraphosphate => ATP. P1,P4-Bis(5'-adenosyl)tetraphosphate + H2O <=> ATP + AMP (R00184, EC 3.6.1.17). Catalysed by bis(5'-nucleosidyl)-tetraphosphatase: NUDT2 (110484147).
* ATP => ADP. ATP + H2O <=> ADP + Orthophosphate (R00086, EC 3.6.1.15, 3.6.1.5, 3.6.1.-). Catalysed by adenosinetriphosphatase: ENTPD2 (110472183); apyrase: ENTPD3, 110472229, 110472231, ENTPD8, ENTPD1; nucleoside-triphosphatase: NTPCR (110468879).
* ATP => AMP. ATP + H2O <=> AMP + Diphosphate (R00087, EC 3.6.1.9). Catalysed by ectonucleotide pyrophosphatase/phosphodiesterase family member 1/3: ENPP1 (110476062), ENPP3 (110476063).
* ATP => 3',5'-Cyclic AMP. ATP <=> 3',5'-Cyclic AMP + Diphosphate (R00089, EC 4.6.1.1). Catalysed by adenylate cyclase 1: ADCY1 (110477391); adenylate cyclase 2: ADCY2 (110479527); adenylate cyclase 5: ADCY5 (110468293); adenylate cyclase 6: ADCY6 (110480398); adenylate cyclase 7: ADCY7 (110473537); adenylate cyclase 8: ADCY8 (110476995); adenylate cyclase 9: ADCY9 (110476108).
* 3',5'-Cyclic AMP => AMP. 3',5'-Cyclic AMP + H2O <=> AMP (R00191, EC 3.1.4.17, 3.1.4.53). Catalysed by cAMP-specific phosphodiesterase 4: PDE4D (110472563), PDE4B (110473227), PDE4C (110478479); cGMP-inhibited 3',5'-cyclic phosphodiesterase B: PDE3B (110468046); dual 3',5'-cyclic-AMP and -GMP phosphodiesterase 11: PDE11A (110482907); calcium/calmodulin-dependent 3',5'-cyclic nucleotide phosphodiesterase: PDE1A (110471081), PDE1C (110475974), PDE1B (110481644); cGMP-dependent 3',5'-cyclic phosphodiesterase: PDE2A (110471648); high affinity cAMP-specific 3',5'-cyclic phosphodiesterase 7: PDE7B (110483321), PDE7A (110484730); high affinity cAMP-specific and IBMX-insensitive 3',5'-cyclic phosphodiesterase 8: PDE8B (110471292), PDE8A (110474263); cAMP and cAMP-inhibited cGMP 3',5'-cyclic phosphodiesterase 10: PDE10A (110477929); cGMP-inhibited 3',5'-cyclic phosphodiesterase A: PDE3A (110472956).
* GMP => IMP. IMP + Ammonia + NADP+ <=> GMP + NADPH + H+ (R01134, EC 1.7.1.7). Catalysed by GMP reductase: GMPR (110483353).
* Guanine => GMP. GMP + Diphosphate <=> Guanine + 5-Phospho-alpha-D-ribose 1-diphosphate (R01229, EC 2.4.2.8). Catalysed by hypoxanthine phosphoribosyltransferase: HPRT1.
* GDP => GMP. GDP + H2O <=> GMP + Orthophosphate (R00328, EC 3.6.1.5, 3.6.1.6). Catalysed by apyrase: ENTPD3, 110472229, 110472231, ENTPD8, ENTPD1; ectonucleoside triphosphate diphosphohydrolase 5/6: ENTPD6 (110472809), ENTPD5 (110477215); soluble calcium-activated nucleotidase 1: CANT1 (110472436); ectonucleoside triphosphate diphosphohydrolase 4: ENTPD4 (110483778).
* dGTP => dGMP. dGTP + H2O <=> dGMP + Diphosphate (R01855, EC 3.6.1.-). Catalysed by XTP/dITP diphosphohydrolase: ITPA (110479014).
* dGMP <=> Deoxyguanosine. dGMP + H2O <=> Deoxyguanosine + Orthophosphate (R01968, EC 3.1.3.5, 3.1.3.89). Catalysed by 5'-nucleotidase: NT5C1B, 110468663, NT5C2, NT5C1A, 110478296, NT5M, NT5C; 5'-deoxynucleotidase: HDDC2; 5'-nucleotidase: NT5E.
* Deoxyguanosine <=> dGMP. ATP + Deoxyguanosine <=> ADP + dGMP (R01967, EC 2.7.1.113). Catalysed by deoxycitidine/deoxyadenosine/deoxyguanosine kinase: DCK, 110482771; deoxyguanosine kinase: DGUOK (110480182).
* dGMP <=> dGDP. ATP + dGMP <=> ADP + dGDP (R02090, EC 2.7.4.8). Catalysed by guanylate kinase: GUK1.
* N6-Succino-2-amino-2'-deoxyadenylate => dZMP. N6-Succino-2-amino-2'-deoxyadenylate <=> dZMP + Fumarate (R12851, EC 4.3.2.2). Catalysed by adenylosuccinate lyase: ADSL.
* dZMP => dZDP. dZMP + ATP <=> dZDP + ADP (R12852, EC 2.7.4.8). Catalysed by guanylate kinase: GUK1.
* dZDP => dZTP. dZDP + ATP <=> dZTP + ADP (R12853, EC 2.7.4.6). Catalysed by nucleoside-diphosphate kinase: NME3, NME6, NME7, 110482680, NME2, 116183102.
* Deoxyguanosine <=> Guanine. Deoxyguanosine + Orthophosphate <=> Guanine + 2-Deoxy-D-ribose 1-phosphate (R01969, EC 2.4.2.1). Catalysed by purine-nucleoside phosphorylase: 110476217, PNP.
* GTP => GDP. GTP + H2O <=> GDP + Orthophosphate (R00335, EC 3.6.1.5). Catalysed by apyrase: ENTPD3, 110472229, 110472231, ENTPD8, ENTPD1.
* GTP => GMP. GTP + H2O <=> GMP + Diphosphate (R00426, EC 3.6.1.9). Catalysed by ectonucleotide pyrophosphatase/phosphodiesterase family member 1/3: ENPP1, ENPP3.
* Guanosine 3'-diphosphate 5'-triphosphate <=> Guanosine 3',5'-bis(diphosphate). Guanosine 3'-diphosphate 5'-triphosphate + H2O <=> Guanosine 3',5'-bis(diphosphate) + Orthophosphate (R03409, EC 3.6.1.11). Catalysed by exopolyphosphatase: PRUNE1 (110476819).
* Guanosine 3',5'-bis(diphosphate) <=> GDP. Guanosine 3',5'-bis(diphosphate) + H2O <=> GDP + Diphosphate (R00336, EC 3.1.7.2). Catalysed by guanosine-3',5'-bis(diphosphate) 3'-pyrophosphohydrolase: HDDC3 (110476665).
* GTP => 3',5'-Cyclic GMP. GTP <=> 3',5'-Cyclic GMP + Diphosphate (R00434, EC 4.6.1.1, 4.6.1.2). Catalysed by adenylate cyclase 1: ADCY1; adenylate cyclase 2: ADCY2; adenylate cyclase 5: ADCY5; adenylate cyclase 6: ADCY6; adenylate cyclase 7: ADCY7; adenylate cyclase 8: ADCY8; adenylate cyclase 9: ADCY9; guanylate cyclase soluble subunit alpha: GUCY1A2 (110470028), GUCY1A1 (110478231); guanylate cyclase soluble subunit beta: GUCY1B1 (110478232), 110483639; heat-stable enterotoxin receptor: GUCY2C (110483071); guanylate cyclase 2D/E: 110482103, 110482480; guanylate cyclase 2F: GUCY2F (110472358); atrial natriuretic peptide receptor 2: 110467768, NPR2 (110484218).
* 3',5'-Cyclic GMP => GMP. 3',5'-Cyclic GMP + H2O <=> GMP (R01234, EC 3.1.4.17, 3.1.4.35). Catalysed by cGMP-inhibited 3',5'-cyclic phosphodiesterase B: PDE3B; dual 3',5'-cyclic-AMP and -GMP phosphodiesterase 11: PDE11A; calcium/calmodulin-dependent 3',5'-cyclic nucleotide phosphodiesterase: PDE1A, PDE1C, PDE1B; rod cGMP-specific 3',5'-cyclic phosphodiesterase subunit beta: PDE6B (110480211); cone cGMP-specific 3',5'-cyclic phosphodiesterase subunit alpha': PDE6C (110475789); retinal rod rhodopsin-sensitive cGMP 3',5'-cyclic phosphodiesterase subunit delta: PDE6D (110478012); retinal rod rhodopsin-sensitive cGMP 3',5'-cyclic phosphodiesterase subunit gamma: PDE6G (110472491); retinal cone rhodopsin-sensitive cGMP 3',5'-cyclic phosphodiesterase subunit gamma: PDE6H (110483093); high affinity cGMP-specific 3',5'-cyclic phosphodiesterase 9: PDE9A (110479440); cGMP-specific 3',5'-cyclic phosphodiesterase: PDE5A (110484342); cGMP-dependent 3',5'-cyclic phosphodiesterase: PDE2A; cAMP and cAMP-inhibited cGMP 3',5'-cyclic phosphodiesterase 10: PDE10A; cGMP-inhibited 3',5'-cyclic phosphodiesterase A: PDE3A.
* GTP => P1,P4-Bis(5'-guanosyl) tetraphosphate. P1,P4-Bis(5'-guanosyl) tetraphosphate + H2O <=> GTP + GMP (R01232, EC 3.6.1.17). Catalysed by bis(5'-nucleosidyl)-tetraphosphatase: NUDT2.
* P1,P3-Bis(5'-adenosyl) triphosphate => ADP. P1,P3-Bis(5'-adenosyl) triphosphate + H2O <=> ADP + AMP (R00187, EC 3.6.1.29). Catalysed by bis(5'-adenosyl)-triphosphatase: FHIT (110470799); ectonucleotide pyrophosphatase/phosphodiesterase family member 4: ENPP4 (110468946), 110470245.
* ITP => IDP. ITP + H2O <=> IDP + Orthophosphate (R00719, EC 3.6.1.5). Catalysed by apyrase: ENTPD3, 110472229, 110472231, ENTPD8, ENTPD1.
* IDP <=> ITP. ATP + IDP <=> ADP + ITP (R00722, EC 2.7.4.6). Catalysed by nucleoside-diphosphate kinase: NME3, NME6, NME7, 110482680, NME2, 116183102; adenylate/nucleoside-diphosphate kinase: AK9.
* ITP => IMP. ITP + H2O <=> IMP + Diphosphate (R00720, EC 3.6.1.66). Catalysed by XTP/dITP diphosphohydrolase: ITPA.
* IDP => IMP. IDP + H2O <=> IMP + Orthophosphate (R00961, EC 3.6.1.5, 3.6.1.6). Catalysed by apyrase: ENTPD3, 110472229, 110472231, ENTPD8, ENTPD1; ectonucleoside triphosphate diphosphohydrolase 5/6: ENTPD6, ENTPD5; soluble calcium-activated nucleotidase 1: CANT1; ectonucleoside triphosphate diphosphohydrolase 4: ENTPD4.
* ADP-ribose => D-Ribose 5-phosphate. ADP-ribose + H2O <=> AMP + D-Ribose 5-phosphate (R01054, EC 3.6.1.13, 3.6.1.53). Catalysed by manganese-dependent ADP-ribose/CDP-alcohol diphosphatase: ADPRM (110474918); ADP-ribose diphosphatase / 8-oxo-dGDP phosphatase / ADP-D-ribose pyrophosphorylase: NUDT5 (110470929); ADP-ribose diphosphatase: NUDT9 (110468499).
* alpha-D-Ribose 1-phosphate <=> D-Ribose 5-phosphate (R01057, EC 5.4.2.2, 5.4.2.7). Catalysed by phosphoglucomutase: PGM1 (110474479); phosphoglucomutase / phosphopentomutase: PGM2 (110471999).
* P1,P4-Bis(5'-xanthosyl) tetraphosphate => XTP. P1,P4-Bis(5'-xanthosyl) tetraphosphate + H2O <=> XTP + Xanthosine 5'-phosphate (R02805, EC 3.6.1.17). Catalysed by bis(5'-nucleosidyl)-tetraphosphatase: NUDT2.
* XTP => Xanthosine 5'-phosphate. XTP + H2O <=> Xanthosine 5'-phosphate + Diphosphate (R02720, EC 3.6.1.66). Catalysed by XTP/dITP diphosphohydrolase: ITPA.
* dIDP <=> dITP. ATP + dIDP <=> ADP + dITP (R03530, EC 2.7.4.6). Catalysed by nucleoside-diphosphate kinase: NME3, NME6, NME7, 110482680, NME2, 116183102; adenylate/nucleoside-diphosphate kinase: AK9.
* dITP => 2'-Deoxyinosine 5'-phosphate. dITP + H2O <=> 2'-Deoxyinosine 5'-phosphate + Diphosphate (R03531, EC 3.6.1.66). Catalysed by XTP/dITP diphosphohydrolase: ITPA.
* Sulfate => Adenylyl sulfate. ATP + Sulfate <=> Diphosphate + Adenylyl sulfate (R00529, EC 2.7.7.4). Catalysed by 3'-phosphoadenosine 5'-phosphosulfate synthase: PAPSS1 (110468008), PAPSS2 (110474023).
* Adenylyl sulfate => 3'-Phosphoadenylyl sulfate. ATP + Adenylyl sulfate <=> ADP + 3'-Phosphoadenylyl sulfate (R00509, EC 2.7.1.25). Catalysed by 3'-phosphoadenosine 5'-phosphosulfate synthase: PAPSS1, PAPSS2.

Compounds on the reference map, across all species
ATP; ADP; CO2; Ammonia; AMP; GDP; Glycine; DNA; GTP; RNA; Glyoxylate; 3'-Phosphoadenylyl sulfate; Adenosine 3',5'-bisphosphate; Sulfate; L-Glutamine; ITP; Urea; IDP; D-Ribose 5-phosphate; 5-Phospho-alpha-D-ribose 1-diphosphate; IMP; dATP; GMP; Adenine; Carbamoyl phosphate; dADP; Oxalate; Adenosine; Adenylyl sulfate; Guanine; Hypoxanthine; dGTP; HCO3-; Inosine; ADP-ribose; Deoxyguanosine; dAMP; dGDP; dGMP; Urate; Xanthine; Guanosine; Allantoate; Deoxyadenosine; 3',5'-Cyclic AMP; (S)-Ureidoglycolate; alpha-D-Ribose 1-phosphate; Xanthosine 5'-phosphate; XTP; Oxalureate; 3',5'-Cyclic GMP; Guanosine 3',5'-bis(diphosphate); P1,P4-Bis(5'-adenosyl)tetraphosphate; P1,P4-Bis(5'-guanosyl) tetraphosphate; dIDP; dITP; 3'-AMP; Oxamate; Xanthosine; (S)-Ureidoglycine; (R)(-)-Allantoin; (S)-Allantoin; 2',3'-Cyclic AMP; N-Formiminoglycine; 5-Phosphoribosylamine; Aminoimidazole ribotide; Adenosine tetraphosphate; Inosine 5'-tetraphosphate; N6-(1,2-Dicarboxyethyl)-AMP; 5'-Phosphoribosylglycinamide; 5-Amino-4-imidazolecarboxyamide; 5'-Phosphoribosyl-N-formylglycinamide; P1,P4-Bis(5'-xanthosyl) tetraphosphate; Guanosine 3'-diphosphate 5'-triphosphate; 2-(Formamido)-N1-(5'-phosphoribosyl)acetamidine; 1-(5'-Phosphoribosyl)-5-amino-4-imidazolecarboxamide; 1-(5'-Phosphoribosyl)-5-formamido-4-imidazolecarboxamide; 1-(5-Phospho-D-ribosyl)-5-amino-4-imidazolecarboxylate; 1-(5'-Phosphoribosyl)-5-amino-4-(N-succinocarboxamide)-imidazole; 5-Aminoimidazole; Deoxyinosine; Urate-3-ribonucleoside; 5-Ureido-4-imidazole carboxylate; 5-Amino-4-imidazole carboxylate; Acetyl adenylate; Guanosine 3'-phosphate; 2',3'-Cyclic GMP; Imidazolone; 2'-Deoxyinosine 5'-phosphate; P1,P3-Bis(5'-adenosyl) triphosphate; 5'-Benzoylphosphoadenosine; 5'-Butyrylphosphoinosine; 5-Hydroxyisourate; 5-Hydroxy-2-oxo-4-ureido-2,5-dihydro-1H-imidazole-5-carboxylate; 5-Carboxyamino-1-(5-phospho-D-ribosyl)imidazole; N6-Succino-2-amino-2'-deoxyadenylate; dZMP; dZDP; dZTP; 8-Hydroxyadenine; 2,8-Dihydroxyadenine

Modules complete in this genome
* Adenine ribonucleotide biosynthesis, IMP => ADP,ATP (M00049)
* Guanine ribonucleotide biosynthesis, IMP => GDP,GTP (M00050)
* Deoxyribonucleotide biosynthesis, ADP/GDP/CDP/UDP => dATP/dGTP/dCTP/dUTP (M00053)
* PRPP biosynthesis, ribose-5P => PRPP (M00005)
* Guanine ribonucleotide degradation, GMP => Urate (M00959)
* Adenine ribonucleotide degradation, AMP => Urate (M00958)

Related pathways
* Pentose phosphate pathway; Arginine biosynthesis; Alanine, aspartate and glutamate metabolism; Glycine, serine and threonine metabolism; Histidine metabolism; Glyoxylate and dicarboxylate metabolism; Thiamine metabolism; Riboflavin metabolism; Folate biosynthesis
